L-phenylalanine biosynthesis in Kiritimatiella glycovorans

Class: Amino-acid biosynthesis. Proteins placed by automatic annotation (unreviewed entries).

Sub-pathway: phenylpyruvate from prephenate
Step 1 of 1: prephenate dehydratase (EC 4.2.1.51); chorismate mutase (EC 5.4.99.5). Genes: pheA (L21SP4_01015, A0A0G3EJB6)
  prephenate + H(+) = 3-phenylpyruvate + CO2 + H2O [RHEA:21648]
  chorismate = prephenate [RHEA:13897]
